One subsystem of AGORA2 Treponema medium ATCC 700293, a genome-scale metabolic model of Treponema medium ATCC 700293, version 2.01: 6 reactions and 1 gene.

1. succinate dehyrdogenase, EC 1.3.99.1
   Flavin adenine dinucleotide reduced + Ubiquinone-8 ⇌ Flavin adenine dinucleotide oxidized + Ubiquinol-8  (cytosol)

2. fumarate reductase, EC 1.3.99.1
   Fumarate + Menaquinol 8 → Menaquinone 8 + Succinate  (cytosol)

3. succinate dehydrogenase, EC 1.3.5.2
   Flavin adenine dinucleotide oxidized + Succinate ⇌ Flavin adenine dinucleotide reduced + Fumarate  (cytosol)

4. fumarate reductase, EC 1.3.99.1
   2-Demethylmenaquinol 8 + Fumarate → 2-Demethylmenaquinone 8 + Succinate  (cytosol)

5. fumarate reductase, EC 1.3.99.1
   Fumarate + Ubiquinol-8 → Ubiquinone-8 + Succinate  (cytosol)

6. Fumarase, EC 4.2.1.2
   Fumarate + Water ⇌ L-malate  (cytosol)
   Genes: HMPREF9195_RS06985

Subsystem: Citric acid cycle